beta-Alanine metabolism - Microbulbifer agarilyticus
KEGG pathway maga00410
Organism: Microbulbifer agarilyticus (Prokaryotes > Bacteria > other Gammaproteobacteria > Microbulbifer)
Genes are placed on KEGG's reference pathway by orthology. The organism may not use every step.
Only part of this genome's gene assignments is listed here.
Class: Metabolism > Metabolism of other amino acids

## Reactions
- Propenoyl-CoA <=> 3-Hydroxypropionyl-CoA. 3-Hydroxypropionyl-CoA <=> Propenoyl-CoA + H2O (R03045, EC 4.2.1.17). Catalysed by 3-hydroxyacyl-CoA dehydrogenase / enoyl-CoA hydratase / 3-hydroxybutyryl-CoA epimerase: Mag101_11345; 3-hydroxyacyl-CoA dehydrogenase / enoyl-CoA hydratase / 3-hydroxybutyryl-CoA epimerase / enoyl-CoA isomerase: Mag101_06890.
- 3-Oxopropanoate => Acetyl-CoA. 3-Oxopropanoate + CoA + NAD+ <=> Acetyl-CoA + CO2 + NADH + H+ (R00705, EC 1.2.1.18, 1.2.1.27). Catalysed by malonate-semialdehyde dehydrogenase (acetylating) / methylmalonate-semialdehyde dehydrogenase: Mag101_02195, Mag101_11080.
- 3-Oxopropanoate => Acetyl-CoA. 3-Oxopropanoate + CoA + NADP+ <=> Acetyl-CoA + CO2 + NADPH + H+ (R00706, EC 1.2.1.18). Catalysed by malonate-semialdehyde dehydrogenase (acetylating) / methylmalonate-semialdehyde dehydrogenase: Mag101_02195, Mag101_11080.
- 3-Oxopropanoate <=> beta-Alanine. L-Alanine + 3-Oxopropanoate <=> Pyruvate + beta-Alanine (R00907, EC 2.6.1.18). Catalysed by beta-alanine--pyruvate transaminase: Mag101_01835, Mag101_02200.
- beta-Alanine => Pantothenate. ATP + (R)-Pantoate + beta-Alanine <=> AMP + Diphosphate + Pantothenate (R02473, EC 6.3.2.1). Catalysed by pantoate--beta-alanine ligase: Mag101_16195.
- L-Aspartate => beta-Alanine. L-Aspartate <=> beta-Alanine + CO2 (R00489, EC 4.1.1.11, 4.1.1.15). Catalysed by aspartate 1-decarboxylase: Mag101_16190; glutamate decarboxylase: Mag101_11825.
- 3-Ureidopropionate <=> beta-Alanine. 3-Ureidopropionate + H2O <=> beta-Alanine + CO2 + Ammonia (R00905, EC 3.5.1.6). Catalysed by beta-ureidopropionase / N-carbamoyl-L-amino-acid hydrolase: Mag101_00160.
- 3-Aminopropanal => beta-Alanine. 3-Aminopropanal + NAD+ + H2O <=> beta-Alanine + NADH + H+ (R00904, EC 1.2.1.3). Catalysed by aldehyde dehydrogenase (NAD+): Mag101_00170, Mag101_11055.
- 4-Aminobutyraldehyde => 4-Aminobutanoate. 4-Aminobutyraldehyde + NAD+ + H2O <=> 4-Aminobutanoate + NADH + H+ (R02549, EC 1.2.1.3). Catalysed by aldehyde dehydrogenase (NAD+): Mag101_00170, Mag101_11055.
